Pentose phosphate pathway - Brucella inopinata
KEGG pathway bio00030
Organism: Brucella inopinata (Prokaryotes > Bacteria > Alphaproteobacteria > Brucella)
Derived from the reference map by orthology, which does not show that the pathway is active here.
Class: Metabolism > Carbohydrate metabolism

The pentose phosphate pathway is a process of glucose turnover that produces NADPH as reducing equivalents and pentoses as essential parts of nucleotides. There are two different phases in the pathway. One is irreversible oxidative phase in which glucose-6P is converted to ribulose-5P by oxidative decarboxylation, and NADPH is generated. The other is reversible non-oxidative phase in which phosphorylated sugars are interconverted to generate xylulose-5P, ribulose-5P, and ribose-5P. Phosphoribosyl pyrophosphate (PRPP) formed from ribose-5P is an activated compound used in the biosynthesis of histidine and purine/pyrimidine nucleotides. This pathway map also shows the Entner-Doudoroff pathway where 6-P-gluconate is dehydrated and then cleaved into pyruvate and glyceraldehyde-3P.

## Pentose phosphate pathway (Pentose phosphate cycle) (module M00004, complete in this genome)
(1) beta-D-Glucose 6-phosphate => D-Glucono-1,5-lactone 6-phosphate. beta-D-Glucose 6-phosphate + NADP+ <=> D-Glucono-1,5-lactone 6-phosphate + NADPH + H+ (R02736, EC 1.1.1.363, 1.1.1.49). Catalysed by glucose-6-phosphate 1-dehydrogenase: zwf (BR141012304_20583). Alternatively: beta-D-Glucose 6-phosphate + NAD+ <=> D-Glucono-1,5-lactone 6-phosphate + NADH + H+ (R10907, EC 1.1.1.363). Catalysed by glucose-6-phosphate 1-dehydrogenase: zwf.
(2) D-Glucono-1,5-lactone 6-phosphate => 6-Phospho-D-gluconate. D-Glucono-1,5-lactone 6-phosphate + H2O <=> 6-Phospho-D-gluconate (R02035, EC 3.1.1.31). Catalysed by 6-phosphogluconolactonase: pgl (BR141012304_20584).
(3) 6-Phospho-D-gluconate => D-Ribulose 5-phosphate. 6-Phospho-D-gluconate + NADP+ <=> D-Ribulose 5-phosphate + CO2 + NADPH + H+ (R01528, EC 1.1.1.44). Catalysed by 6-phosphogluconate dehydrogenase: BR141012304_21148. Alternatively: 6-Phospho-D-gluconate + NAD+ <=> D-Ribulose 5-phosphate + CO2 + NADH + H+ (R10221, EC 1.1.1.343). Catalysed by 6-phosphogluconate dehydrogenase: BR141012304_21148.
(4) D-Ribulose 5-phosphate <=> D-Xylulose 5-phosphate (R01529, EC 5.1.3.1). Catalysed by ribulose-phosphate 3-epimerase: rpe (BR141012304_11808).
(5) From the product of step 3: D-Ribulose 5-phosphate <=> D-Ribose 5-phosphate. D-Ribose 5-phosphate <=> D-Ribulose 5-phosphate (R01056, EC 5.3.1.6). Catalysed by ribose 5-phosphate isomerase A: rpiA (BR141012304_11615).
(6) D-Ribose 5-phosphate + D-Xylulose 5-phosphate <=> Sedoheptulose 7-phosphate + D-Glyceraldehyde 3-phosphate. Sedoheptulose 7-phosphate + D-Glyceraldehyde 3-phosphate <=> D-Ribose 5-phosphate + D-Xylulose 5-phosphate (R01641, EC 2.2.1.1). Catalysed by transketolase: tkt (BR141012304_10976).
(7) Sedoheptulose 7-phosphate + D-Glyceraldehyde 3-phosphate <=> D-Erythrose 4-phosphate + D-Fructose 6-phosphate (R08575, EC 2.2.1.2). Catalysed by transaldolase: BR141012304_10911.
(8) D-Erythrose 4-phosphate + D-Xylulose 5-phosphate <=> D-Fructose 6-phosphate + D-Glyceraldehyde 3-phosphate. D-Fructose 6-phosphate + D-Glyceraldehyde 3-phosphate <=> D-Erythrose 4-phosphate + D-Xylulose 5-phosphate (R01067, EC 2.2.1.1). Catalysed by transketolase: tkt.
(9) D-Fructose 6-phosphate <=> alpha-D-Glucose 6-phosphate. alpha-D-Glucose 6-phosphate <=> D-Fructose 6-phosphate (R13199, EC 5.3.1.9). Catalysed by glucose-6-phosphate isomerase: pgi (BR141012304_10258).
(10) alpha-D-Glucose 6-phosphate <=> beta-D-Glucose 6-phosphate (R02739, EC 5.3.1.9). Catalysed by glucose-6-phosphate isomerase: pgi.

## Entner-Doudoroff pathway, glucose-6P => glyceraldehyde-3P + pyruvate (module M00008, complete in this genome)
(1) beta-D-Glucose 6-phosphate => D-Glucono-1,5-lactone 6-phosphate. Reaction R02736 (zwf), as in step 1 of module M00004.
(2) D-Glucono-1,5-lactone 6-phosphate => 6-Phospho-D-gluconate. Reaction R02035 (pgl), as in step 2 of module M00004.
(3) 6-Phospho-D-gluconate => 2-Dehydro-3-deoxy-6-phospho-D-gluconate. 6-Phospho-D-gluconate <=> 2-Dehydro-3-deoxy-6-phospho-D-gluconate + H2O (R02036, EC 4.2.1.12). Catalysed by phosphogluconate dehydratase: BR141012304_20585.
(4) 2-Dehydro-3-deoxy-6-phospho-D-gluconate <=> D-Glyceraldehyde 3-phosphate + Pyruvate (R05605, EC 4.1.2.14). Catalysed by 2-dehydro-3-deoxyphosphogluconate aldolase / (4S)-4-hydroxy-2-oxoglutarate aldolase: BR141012304_21125.

## Further reactions
- D-Fructose 1,6-bisphosphate <=> D-Glyceraldehyde 3-phosphate. D-Fructose 1,6-bisphosphate <=> Glycerone phosphate + D-Glyceraldehyde 3-phosphate (R01068, EC 4.1.2.13). Catalysed by fructose-bisphosphate aldolase, class II: fbaA (BR141012304_20145).
- D-Ribose 5-phosphate <=> 5-Phospho-alpha-D-ribose 1-diphosphate. ATP + D-Ribose 5-phosphate <=> AMP + 5-Phospho-alpha-D-ribose 1-diphosphate (R01049, EC 2.7.6.1). Catalysed by ribose-phosphate pyrophosphokinase: prsA (BR141012304_11180).
- 2-Dehydro-3-deoxy-D-gluconate => 2-Dehydro-3-deoxy-6-phospho-D-gluconate. ATP + 2-Dehydro-3-deoxy-D-gluconate <=> ADP + 2-Dehydro-3-deoxy-6-phospho-D-gluconate (R01541, EC 2.7.1.45). Catalysed by 2-dehydro-3-deoxygluconokinase: BR141012304_11800.
- D-Xylulose 5-phosphate => D-Glyceraldehyde 3-phosphate. D-Xylulose 5-phosphate + Orthophosphate <=> Acetyl phosphate + D-Glyceraldehyde 3-phosphate + H2O (R01621, EC 4.1.2.9). Catalysed by xylulose-5-phosphate/fructose-6-phosphate phosphoketolase: xfp (BR141012304_20219).
- D-Fructose 1,6-bisphosphate => D-Fructose 6-phosphate. D-Fructose 1,6-bisphosphate + H2O <=> D-Fructose 6-phosphate + Orthophosphate (R00762, EC 3.1.3.11). Catalysed by fructose-1,6-bisphosphatase I: fbp (BR141012304_20144); fructose-1,6-bisphosphatase II / sedoheptulose-1,7-bisphosphatase: glpX (BR141012304_11425).
- alpha-D-Glucose 6-phosphate <=> beta-D-Fructose 6-phosphate (R02740, EC 5.3.1.9). Catalysed by glucose-6-phosphate isomerase: pgi.
- D-Glycerate => 2-Phospho-D-glycerate. D-Glycerate + ATP <=> 2-Phospho-D-glycerate + ADP (R08572, EC 2.7.1.165). Catalysed by glycerate 2-kinase: BR141012304_10196.
- D-Ribose <=> D-Ribose 5-phosphate. ATP + D-Ribose <=> ADP + D-Ribose 5-phosphate (R01051, EC 2.7.1.15). Catalysed by ribokinase: BR141012304_20984.
- alpha-D-Ribose 1-phosphate <=> D-Ribose 5-phosphate (R01057, EC 5.4.2.2). Catalysed by phosphoglucomutase: pgm (BR141012304_10501).
- Deoxyribose <=> 2-Deoxy-D-ribose 5-phosphate. 2-Deoxy-D-ribose 5-phosphate + ADP <=> Deoxyribose + ATP (R02750, EC 2.7.1.15). Catalysed by ribokinase: BR141012304_20984.
- D-Ribose 1,5-bisphosphate => 5-Phospho-alpha-D-ribose 1-diphosphate. D-Ribose 1,5-bisphosphate + ATP <=> 5-Phospho-alpha-D-ribose 1-diphosphate + ADP (R06836, EC 2.7.4.23). Catalysed by ribose 1,5-bisphosphokinase: BR141012304_11702.

## Modules complete in this genome
- Pentose phosphate pathway (Pentose phosphate cycle) (M00004)
- PRPP biosynthesis, ribose-5P => PRPP (M00005)
- Pentose phosphate pathway, oxidative phase, glucose-6P => ribulose-5P (M00006)
- Pentose phosphate pathway, non-oxidative phase, fructose-6P => ribose-5P (M00007)
- Entner-Doudoroff pathway, glucose-6P => glyceraldehyde-3P + pyruvate (M00008)
